# Caprolactam degradation - Leisingera sp. NJS204
KEGG pathway lej00930
Organism: Leisingera sp. NJS204 (Prokaryotes > Bacteria > Alphaproteobacteria > Leisingera)
Projected from a reference pathway through KEGG orthologs, so not all of it need apply to this organism.
Class: Metabolism > Xenobiotics biodegradation and metabolism

Reactions:
  epsilon-Caprolactone => 6-Hydroxyhexanoic acid. epsilon-Caprolactone + H2O <=> 6-Hydroxyhexanoic acid (R03751, EC 3.1.1.83). Catalysed by epsilon-lactone hydrolase: ETW24_01925.
  5-Carboxy-2-pentenoyl-CoA => (3S)-3-Hydroxyadipyl-CoA. 5-Carboxy-2-pentenoyl-CoA + H2O <=> (3S)-3-Hydroxyadipyl-CoA (R06942, EC 4.2.1.17). Catalysed by 3-hydroxyacyl-CoA dehydrogenase / enoyl-CoA hydratase / 3-hydroxybutyryl-CoA epimerase: ETW24_08220.
  (3S)-3-Hydroxyadipyl-CoA => 3-Oxoadipyl-CoA. (3S)-3-Hydroxyadipyl-CoA + NAD+ <=> 3-Oxoadipyl-CoA + NADH + H+ (R06941, EC 1.1.1.35). Catalysed by 3-hydroxyacyl-CoA dehydrogenase / enoyl-CoA hydratase / 3-hydroxybutyryl-CoA epimerase: ETW24_08220.
  Cyclohexane => Cyclohexanol. Cyclohexane + Oxygen + NADH + H+ <=> Cyclohexanol + NAD+ + H2O (R06945, EC 1.14.15.3). Catalysed by alkane 1-monooxygenase: ETW24_18875.
